Sec pathway in Polystyrenella longa Pla110

Genome GCF_007750395.1 (Planctomycetota); 6 of 9 orthologous groups present.

- SecA, Preprotein translocase subunit SecA (COG0653): Pla110_RS09620 (WP_144995529.1, 1177 aa), Pla110_RS18660 (WP_231742588.1, 647 aa)
- SecE, Preprotein translocase subunit SecE (COG0690): Pla110_RS22700 (WP_197440252.1, 132 aa)
- SecY, Preprotein translocase subunit SecY (COG0201): Pla110_RS16770 (WP_144997321.1, 458 aa)
- Srp, Signal recognition particle GTPase Srp/Ffh (COG0541): Pla110_RS00380 (WP_144992071.1, 492 aa)
- FtsY, Signal recognition particle GTPase FtsY (COG0552): Pla110_RS02730 (WP_144992928.1, 317 aa)
- YidC, Membrane protein insertase Oxa1/YidC/SpoIIIJ (COG0706): Pla110_RS15170 (WP_144996711.1, 736 aa)
Not found in this genome: SecB (COG1952), SecG (COG1314), Oxa1 (COG1422)
